L-serine biosynthesis in Rhizosphaericola mali

Class: Amino-acid biosynthesis. Proteins placed by automatic annotation (unreviewed entries).

Sub-pathway: L-serine from 3-phospho-D-glycerate
Step 1 of 3: phosphoglycerate dehydrogenase (EC 1.1.1.95); 2-oxoglutarate reductase (EC 1.1.1.399). Genes: serA (E0W69_011925, A0A5P2G5B4)
  (2R)-3-phosphoglycerate + NAD(+) = 3-phosphooxypyruvate + NADH + H(+) [RHEA:12641]
  (R)-2-hydroxyglutarate + NAD(+) = 2-oxoglutarate + NADH + H(+) [RHEA:49612]
Step 2 of 3: phosphoserine transaminase (EC 2.6.1.52). Genes: serC (E0W69_015120, A0A5P2G7M1)
  O-phospho-L-serine + 2-oxoglutarate = 3-phosphooxypyruvate + L-glutamate [RHEA:14329]
  4-(phosphooxy)-L-threonine + 2-oxoglutarate = (R)-3-hydroxy-2-oxo-4-phosphooxybutanoate + L-glutamate [RHEA:16573]
Step 3 of 3: phosphoserine phosphatase (EC 3.1.3.3). Genes: serB (E0W69_010225, A0A5P2FZR1)
  O-phospho-D-serine + H2O = D-serine + phosphate [RHEA:24873]
  O-phospho-L-serine + H2O = L-serine + phosphate [RHEA:21208]
